# Glycosylphosphatidylinositol (GPI)-anchor biosynthesis - Conger conger (European conger)
KEGG pathway ccog00563
Organism: Conger conger (European conger) (Eukaryotes > Animals > Fishes > other Teleostei)
Derived from the reference map by orthology, which does not show that the pathway is active here.
Class: Metabolism > Glycan biosynthesis and metabolism

GPI-anchor remodeling (module M00983, complete in this genome):
(1) C22970 => C22971. C22970 + H2O <=> C22971 + Hexadecanoic acid (R13398, EC 3.-.-.-). Catalysed by GPI inositol-deacylase: pgap1 (133116839).
(2) C22971 => C22963. C22971 + H2O <=> C22963 + Ethanolamine phosphate (R13399, EC 3.1.-.-). Catalysed by ethanolamine phosphate phosphodiesterase: mppe1 (133127081), 133137860.
(3) C22963 => C22964. C22963 + H2O <=> C22964 + Unsaturated fatty acid (R13394, EC 3.1.1.-). Catalysed by post-GPI attachment to proteins factor 3: pgap3 (133121515).
(4) C22964 => C22965. C22964 + Stearoyl-CoA <=> C22965 + CoA (R13396, EC 2.3.1.-). Catalysed by post-GPI attachment to proteins factor 2: 133107885, pgap2 (133134129).

GPI-anchor biosynthesis, core oligosaccharide (module M00065, partly present):
(1) 1-Phosphatidyl-D-myo-inositol => (GlcNAc)1 (Ino-P)1. UDP-N-acetyl-D-glucosamine + 1-Phosphatidyl-D-myo-inositol <=> UDP + G00143 (R05916, EC 2.4.1.198). Catalysed by phosphatidylinositol N-acetylglucosaminyltransferase subunit A: piga (133116387); phosphatidylinositol N-acetylglucosaminyltransferase subunit H: pigh (133129343); phosphatidylinositol N-acetylglucosaminyltransferase subunit C: pigc (133127433); phosphatidylinositol N-acetylglucosaminyltransferase subunit Q: pigq (133115056); phosphatidylinositol N-acetylglucosaminyltransferase subunit P: pigp (133132994); dolichol phosphate-mannose biosynthesis regulatory protein: dpm2 (133105667); phosphatidylinositol N-acetylglucosaminyltransferase subunit Y: pyurf (133131213).
(2) (GlcNAc)1 (Ino-P)1 => (GlcN)1 (Ino-P)1. G00143 + H2O <=> G00144 + Acetate (R05917, EC 3.5.1.89). Catalysed by N-acetylglucosaminylphosphatidylinositol deacetylase: pigl (133133048).
(3) (GlcN)1 (Ino-P)1 => (GlcN)1 (Ino(acyl)-P)1. Reaction R05918. No gene is listed for this step.
(4) (GlcN)1 (Ino(acyl)-P)1 => (GlcN)1 (Ino(acyl)-P)1 (Man)1. Dolichyl phosphate D-mannose + G00145 <=> Dolichyl phosphate + G00146 (R05919, EC 2.4.1.-). Catalysed by GPI mannosyltransferase 1 subunit M: pigm (133126050); GPI mannosyltransferase 1 subunit X: pigx (133127243).
(5) (GlcN)1 (Ino(acyl)-P)1 (Man)1 <=> (GlcN)1 (Ino(acyl)-P)1 (Man)2. G00146 + Dolichyl phosphate D-mannose <=> G13128 + Dolichyl phosphate (R12350, EC 2.4.1.-). Catalysed by GPI mannosyltransferase 2: pigv (133132658).
(6) (GlcN)1 (Ino(acyl)-P)1 (Man)2 <=> (GlcN)1 (Ino(acyl)-P)1 (Man)2 (EtN)1 (P)1. G13128 + Phosphatidylethanolamine <=> G00148 + 1,2-Diacyl-sn-glycerol (R12351, EC 2.7.-.-). Catalysed by GPI ethanolamine phosphate transferase 1: pign (133125830).
(7) (GlcN)1 (Ino(acyl)-P)1 (Man)2 (EtN)1 (P)1 => (GlcN)1 (Ino(acyl)-P)1 (Man)3 (EtN)1 (P)1. Dolichyl phosphate D-mannose + G00148 <=> Dolichyl phosphate + G00149 (R05922, EC 2.4.1.-). Catalysed by GPI mannosyltransferase 3: pigb (133130607).
(8) (GlcN)1 (Ino(acyl)-P)1 (Man)3 (EtN)1 (P)1 => (GlcN)1 (Ino(acyl)-P)1 (Man)3 (EtN)2 (P)2. Phosphatidylethanolamine + G00149 <=> 1,2-Diacyl-sn-glycerol + G13044 (R08107, EC 2.7.-.-). Catalysed by GPI ethanolamine phosphate transferase 2/3 subunit F: pigf (133117977); GPI ethanolamine phosphate transferase 3 subunit O: pigo (133141787).
(9) (GlcN)1 (Ino(acyl)-P)1 (Man)3 (EtN)2 (P)2 => (GlcN)1 (Ino(acyl)-P)1 (Man)3 (EtN)3 (P)3. Phosphatidylethanolamine + G13044 <=> 1,2-Diacyl-sn-glycerol + G13152 (R12702, EC 2.7.-.-). Catalysed by GPI ethanolamine phosphate transferase 2/3 subunit F: pigf; ethanolamine phosphate transferase 2 subunit G: pigg (133135189).

Further reactions:
(GlcN)1 (Ino(acyl)-P)1 (Man)4 (EtN)1 (P)1 + Phosphatidylethanolamine => (GlcN)1 (Ino(acyl)-P)1 (Man)4 (EtN)2 (P)2. Phosphatidylethanolamine + G00140 <=> 1,2-Diacyl-sn-glycerol + G00141 (R05923, EC 2.7.-.-). Catalysed by GPI ethanolamine phosphate transferase 2/3 subunit F: pigf; GPI ethanolamine phosphate transferase 3 subunit O: pigo.
(GlcN)1 (Ino(acyl)-P)1 (Man)4 (EtN)2 (P)2 + Phosphatidylethanolamine => (GlcN)1 (Ino(acyl)-P)1 (Man)4 (EtN)3 (P)3. Phosphatidylethanolamine + G00141 <=> 1,2-Diacyl-sn-glycerol + G00151 (R05924, EC 2.7.-.-). Catalysed by GPI ethanolamine phosphate transferase 2/3 subunit F: pigf; ethanolamine phosphate transferase 2 subunit G: pigg.
C22972 => Hexadecanoic acid + C22966. C22972 + H2O <=> C22966 + Hexadecanoic acid (R12687, EC 3.-.-.-). Catalysed by GPI inositol-deacylase: pgap1.
C22966 => C22967. C22966 + H2O <=> C22967 + Unsaturated fatty acid (R13395, EC 3.1.1.-). Catalysed by post-GPI attachment to proteins factor 3: pgap3.
(GlcN)1 (Man)3 (EtN)2 (P)2 (protein)1 (Ino-P)1 => (GalNAc)1 (GlcN)1 (Man)3 (EtN)2 (P)2 (protein)1 (Ino-P)1. UDP-N-acetyl-D-galactosamine + G13046 <=> UDP + G13350 (R13390). Catalysed by post-GPI attachment to proteins factor 4: pgap4 (133122543).
(GalNAc)1 (GlcN)1 (Man)3 (EtN)2 (P)2 (protein)1 (Ino-P)1 => (Gal)1 (GalNAc)1 (GlcN)1 (Man)3 (EtN)2 (P)2 (protein)1 (Ino-P)1. UDP-D-galactose + G13350 <=> UDP + G13351 (R13391, EC 2.4.1.62). Catalysed by ganglioside galactosyltransferase: b3galt4 (133139065).

Other genes on the map:
gpaa1 (133137164): GPI-anchor transamidase subunit GAA1 [K05289]
pigk (133129029): GPI-anchor transamidase subunit K [K05290]
pigs (133132329): GPI-anchor transamidase subunit S [K05291]
pigt (133138918): GPI-anchor transamidase subunit T [K05292]
pigu (133109917): GPI-anchor transamidase subunit U [K05293]

Modules complete in this genome:
GPI-anchor remodeling (M00983)
